Pyruvate oxidation in Octadecabacter arcticus 238

Genome GCF_000155735.2 (Alphaproteobacteria); 5 of 10 orthologous groups present.

- AcoB, Pyruvate/2-oxoglutarate/acetoin dehydrogenase complex, dehydrogenase (E1) component, beta subunit (COG0022; EC 1.2.4.1): OA238_RS06030 (WP_015494498.1, 458 aa), OA238_RS07990 (WP_015494798.1, 330 aa), OA238_RS10070 (WP_015495075.1, 330 aa), OA238_RS21965 (WP_015496906.1, 324 aa), OA238_RS23795 (WP_015497179.1, 339 aa)
  N(6)-[(R)-lipoyl]-L-lysyl-[protein] + pyruvate + H(+) = N(6)-[(R)-S(8)-acetyldihydrolipoyl]-L-lysyl-[protein] + CO2
- AceF, Pyruvate/2-oxoglutarate dehydrogenase complex, dihydrolipoamide acyltransferase (E2) component (COG0508; EC 2.3.1.12): OA238_RS02230 (WP_044036132.1, 517 aa), OA238_RS06025 (WP_015494497.1, 446 aa), OA238_RS06030 (WP_015494498.1, 458 aa), OA238_RS10075 (WP_015495076.1, 337 aa), OA238_RS21960 (WP_015496905.1, 419 aa), OA238_RS23790 (WP_015497178.1, 420 aa), OA238_RS28825 (WP_015494799.1, 337 aa)
  N(6)-[(R)-dihydrolipoyl]-L-lysyl-[protein] + acetyl-CoA = N(6)-[(R)-S(8)-acetyldihydrolipoyl]-L-lysyl-[protein] + CoA
- PorG, Pyruvate:ferredoxin oxidoreductase or related 2-oxoacid:ferredoxin oxidoreductase, gamma subunit (COG1014; EC 1.2.7.1): OA238_RS06535 (WP_015494577.1, 1137 aa)
  2 oxidized [2Fe-2S]-[ferredoxin] + pyruvate + CoA = 2 reduced [2Fe-2S]-[ferredoxin] + acetyl-CoA + CO2 + H(+)
- AcoA, TPP-dependent pyruvate or acetoin dehydrogenase subunit alpha (COG1071; EC 1.2.4.1): OA238_RS06035 (WP_015494499.1, 337 aa), OA238_RS07985 (WP_015494797.1, 325 aa), OA238_RS10065 (WP_015495074.1, 325 aa), OA238_RS21970 (WP_044038646.1, 346 aa), OA238_RS23800 (WP_015497180.1, 336 aa)
  N(6)-[(R)-lipoyl]-L-lysyl-[protein] + pyruvate + H(+) = N(6)-[(R)-S(8)-acetyldihydrolipoyl]-L-lysyl-[protein] + CO2
- AceE, Pyruvate dehydrogenase complex, dehydrogenase (E1) component (COG2609; EC 1.2.4.1): OA238_RS28365 (WP_015497831.1, 788 aa)
  N(6)-[(R)-lipoyl]-L-lysyl-[protein] + pyruvate + H(+) = N(6)-[(R)-S(8)-acetyldihydrolipoyl]-L-lysyl-[protein] + CO2
Not found in this genome: PorA (COG0674), PorB (COG1013), PorD (COG1144), PflD (COG1882), PDC1 (COG3961)
